Riboflavin metabolism in Flavobacterium frigidarium
Subsystem of Flavobacterium_frigidarium_S25_bc21_testmultiplegenomes (TheMEMOLab/SalmonMicrobialGenomeAtlas_SMGA), a genome-scale metabolic model of Flavobacterium frigidarium. It holds 9 reactions and 6 genes.
The model file names no subsystems; reactions are grouped by the subsystem or pathway that their identifiers have in BiGG, VMH, KEGG or MetaCyc, so a group may be only a fragment of its pathway.

1. GTP 7 8 8 9 dihydrolase diphosphate forming (R_rxn00300), EC 3.5.4.25
   3 H2O + GTP -> 3 H+ + Diphosphate + Formate + 2 5 Diamino 6 hydroxy 4 5 phosphoribosylamino pyrimidine  (cytosol)
   Genes: Flavobacterium_frigidarium_S25_bc21__testmultiplegenomes.RAST.CDS.578

2. 2 5 Diamino 6 hydroxy 4 5 phosphoribosylamino pyrimidine 2 aminohydrolase (R_rxn02475), EC 3.5.4.26
   H2O + H+ + 2 5 Diamino 6 hydroxy 4 5 phosphoribosylamino pyrimidine -> Ammonium + 5-Amino-6-(5'-phosphoribosylamino)uracil  (cytosol)
   Genes: Flavobacterium_frigidarium_S25_bc21__testmultiplegenomes.RAST.CDS.2443

3. 5 amino 6 5 phosphoribitylaminouracil NADP plus 1 oxidoreductase (R_rxn02474), EC 1.1.1.193
   Nicotinamide adenine dinucleotide phosphate + 5-Amino-6-(5'-phosphoribitylamino)uracil <-> H+ + Nicotinamide adenine dinucleotide phosphate - reduced + 5-Amino-6-(5'-phosphoribosylamino)uracil  (cytosol)
   Genes: Flavobacterium_frigidarium_S25_bc21__testmultiplegenomes.RAST.CDS.2443

4. D ribulose 5 phosphate formate lyase L 3 4 dihydroxybutan 2 one 4 phosphate forming (R_rxn05040), EC 4.1.99.12
   D-Ribulose 5-phosphate -> H+ + Formate + 3,4-dihydroxy-2-butanone 4-phosphate  (cytosol)
   Genes: Flavobacterium_frigidarium_S25_bc21__testmultiplegenomes.RAST.CDS.578 or Flavobacterium_frigidarium_S25_bc21__testmultiplegenomes.RAST.CDS.3299

5. 5 amino 6 D ribitylaminouracil butanedionetransferase (R_rxn03080), EC 2.5.1.78
   4-(1-D-Ribitylamino)-5-aminouracil + 3,4-dihydroxy-2-butanone 4-phosphate -> 2 H2O + H+ + Phosphate + 6,7-Dimethyl-8-(1-D-ribityl)lumazine  (cytosol)
   Genes: Flavobacterium_frigidarium_S25_bc21__testmultiplegenomes.RAST.CDS.971

6. 6 7 Dimethyl 8 1 D ribityllumazine 6 7 dimethyl 8 1 D ribityllumazine 2 3 butanediyltransferase (R_rxn00048), EC 2.5.1.9
   H+ + 2 6,7-Dimethyl-8-(1-D-ribityl)lumazine -> Riboflavin + 4-(1-D-Ribitylamino)-5-aminouracil  (cytosol)
   Genes: Flavobacterium_frigidarium_S25_bc21__testmultiplegenomes.RAST.CDS.1940

7. ATP riboflavin 5 phosphotransferase (R_rxn00392), EC 2.7.1.26
   ATP + Riboflavin <-> H+ + ADP + FMN  (cytosol)
   Genes: Flavobacterium_frigidarium_S25_bc21__testmultiplegenomes.RAST.CDS.1528

8. ATP FMN adenylyltransferase (R_rxn00122), EC 2.7.7.2
   ATP + FMN -> Diphosphate + Flavin adenine dinucleotide oxidized  (cytosol)
   Genes: Flavobacterium_frigidarium_S25_bc21__testmultiplegenomes.RAST.CDS.1528

9. 2 5 diamino 6 ribitylamino 43H pyrimidinone 5 phosphate deaminase (R_rxn10506), EC 3.5.4.-
   H2O + H+ + 2,5-diamino-6-ribitylamino-4(3H)-pyrimidinone 5'-phosphate -> Ammonium + 5-Amino-6-(5'-phosphoribitylamino)uracil  (cytosol)
   Genes: Flavobacterium_frigidarium_S25_bc21__testmultiplegenomes.RAST.CDS.2443

Genes: Flavobacterium_frigidarium_S25_bc21__testmultiplegenomes.RAST.CDS.1940, Flavobacterium_frigidarium_S25_bc21__testmultiplegenomes.RAST.CDS.1528, Flavobacterium_frigidarium_S25_bc21__testmultiplegenomes.RAST.CDS.578, Flavobacterium_frigidarium_S25_bc21__testmultiplegenomes.RAST.CDS.2443, Flavobacterium_frigidarium_S25_bc21__testmultiplegenomes.RAST.CDS.971, Flavobacterium_frigidarium_S25_bc21__testmultiplegenomes.RAST.CDS.3299